AGORA2 Lactobacillus reuteri ATCC 53608: Plant polysaccharide degradation
Organism: Lactobacillus reuteri ATCC 53608
6 reactions and 6 genes.
Reactions are grouped by the subsystem they have in other AGORA2 strains.

1. UDP-apiose:apigenin 7-O-beta-D-glucoside 2-O-beta-D-apiofuranosyltransferase (ABGAFT)
   Apigenin 7-O-beta-D-glucoside + UDP-apiose <-> Apigenin 7-O-[beta-D-apiosyl-(1->2)-beta-D-glucoside] + H+ + UDP  (cytoplasm)
   Genes: LRATCC53608_RS07045 or WP_003676056.1

2. beta-L-Arabinoside arabinohydrolase (ASDAH)
   beta-L-Arabinoside + H2O <-> L-arabinose + alcohol  (cytoplasm)
   Genes: LRATCC53608_RS07510

3. a-galactosidase (melibiose) (GALS3), EC 3.2.1.22
   H2O + Melibiose -> D-Galactose + D-glucose  (cytoplasm)
   Genes: WP_003674131.1 or LRATCC53608_RS05355
   MetaNetX MNXR93706

4. a-galactosidase (stachyose) (STYSGH), EC 3.2.1.22
   H2O + Stachyose <-> D-Galactose + Raffinose  (cytoplasm)
   Genes: LRATCC53608_RS05355 or WP_003674131.1
   MetaNetX MNXR35877

5. Raffinose galactohydrolase (RAFGH), EC 3.2.1.22
   H2O + Raffinose -> D-Galactose + Sucrose  (cytoplasm)
   Genes: WP_003674131.1 or LRATCC53608_RS05355
   MetaNetX MNXR32322

6. sucrose hydrolyzing enzyme (SUCR), EC 3.2.1.26
   H2O + Sucrose -> D-Fructose + D-glucose  (cytoplasm)
   Genes: LRATCC53608_RS00430
   MetaNetX MNXR93687

Genes: LRATCC53608_RS07045, WP_003676056.1, LRATCC53608_RS07510, WP_003674131.1, LRATCC53608_RS05355, LRATCC53608_RS00430